Organism: Arabidopsis thaliana
Source: MapMan bin assignment (MapMan store resource 532)

Component VPS51/UNH (1):
- AT4G02030 (Vps51/Vps67 family (components of vesicular transport) protein)

Component VPS52/POK (2):
- AT1G71300 (Vps52 / Sac2 family)
- POK (Vps52 / Sac2 family)

Component VPS53/HIT1 (2):
AT1G50970, HIT1

Component VPS54 (1):
- VPS54 (VPS54)

Component Syndetin-like (1):
AT2G27900

MapMan bin: Vesicle trafficking > multi-pathway trafficking regulation > vesicle tethering > GARP/EARP complexes
Identifier: 22.5.2.8
Parent bin: Vesicle trafficking > multi-pathway trafficking regulation > vesicle tethering
Child terms with annotated genes: Vesicle trafficking > multi-pathway trafficking regulation > vesicle tethering > GARP/EARP complexes > component VPS51/UNH (1); Vesicle trafficking > multi-pathway trafficking regulation > vesicle tethering > GARP/EARP complexes > component VPS52/POK (2); Vesicle trafficking > multi-pathway trafficking regulation > vesicle tethering > GARP/EARP complexes > component VPS53/HIT1 (2); Vesicle trafficking > multi-pathway trafficking regulation > vesicle tethering > GARP/EARP complexes > GARP-specific component VPS54 (1); Vesicle trafficking > multi-pathway trafficking regulation > vesicle tethering > GARP/EARP complexes > EARP-specific component Syndetin-like (1)
